One subsystem of EMBL GEMs Marinobacterium profundum PAMC 27536, a genome-scale metabolic model of Marinobacterium profundum PAMC 27536: 84 reactions and 60 genes.
The model file names no subsystems; reactions are grouped by the subsystem or pathway that their identifiers have in BiGG, VMH, KEGG or MetaCyc, so a group may be only a fragment of its pathway.

1. Adenylate kinase, EC 2.7.4.3
   AMP + ATP <=> 2 ADP  (cytosol)
   Genes: WP_067289539.1

2. Adentylate kinase (GTP), EC 2.7.4.4
   AMP + GTP <=> ADP + GDP  (cytosol)
   Genes: WP_067289539.1

3. Adenylate cyclase, EC 4.6.1.1
   ATP => CAMP + Diphosphate  (cytosol)
   Genes: WP_067295589.1

4. 3',5'-cyclic-nucleotide phosphodiesterase, EC 3.1.4.53
   CAMP + H2O => AMP + H+  (cytosol)
   Genes: WP_067286229.1 or WP_067294229.1

5. Adenine phosphoribosyltransferase, EC 2.4.2.8
   Adenine + 5-Phospho-alpha-D-ribose 1-diphosphate => AMP + Diphosphate  (cytosol)
   Genes: WP_067289595.1

6. Ap4A synthetase, EC 2.7.7
   2 ATP + H+ => P1,P4-Bis(5'-adenosyl) tetraphosphate + Diphosphate  (cytosol)

7. Ap4A hydrolase, EC 3.6.1.41
   P1,P4-Bis(5'-adenosyl) tetraphosphate + H2O => 2 ADP + 2 H+  (cytosol)
   Genes: WP_067298936.1

8. ATP amine hydrolysis (spontaneous), EC 3.5.4.18
   ATP + H+ + H2O => ITP + Ammonium  (cytosol)
   Genes: none (spontaneous)

9. Adentylate kinase (ITP)
   AMP + ITP <=> ADP + IDP  (cytosol)
   Genes: WP_067289539.1

10. Nucleoside-triphosphatase (ITP), EC 3.6.1.5
   H2O + ITP => H+ + IDP + Phosphate  (cytosol)
   Genes: WP_067287144.1

11. Nucleoside triphosphate pyrophosphorylase (itp), EC 3.6.1.8
   H2O + ITP => H+ + IMP + Diphosphate  (cytosol)
   Genes: WP_067286459.1 or WP_067289534.1

12. 5'-nucleotidase (IMP), EC 3.1.3.5
   H2O + IMP => Inosine + Phosphate  (cytosol)
   Genes: WP_067292980.1

13. Inosine hydrolase, EC 3.2.2.8
   H2O + Inosine => Hypoxanthine + D-Ribose  (cytosol)

14. Hypoxanthine dehydrogenase, EC 1.17.1.4
   H2O + Hypoxanthine + NAD+ => H+ + NADH + Xanthine  (cytosol)
   Genes: WP_067286942.1 or WP_067298701.1 or WP_067298703.1 or (WP_067290563.1 and WP_067290564.1)

15. Purine-nucleoside phosphorylase (Xanthosine), EC 2.4.2.1
   Phosphate + Xanthosine <=> Alpha-D-Ribose 1-phosphate + Xanthine  (cytosol)

16. Xanthine dehydrogenase, EC 1.17.1.4
   H2O + NAD+ + Xanthine => H+ + NADH + Urate  (cytosol)
   Genes: WP_067286942.1 or WP_067298701.1 or WP_067298703.1 or (WP_067290563.1 and WP_067290564.1)

17. Xanthine phosphoribosyltransferase, EC 2.4.2.8
   5-Phospho-alpha-D-ribose 1-diphosphate + Xanthine => Diphosphate + Xanthosine 5'-phosphate  (cytosol)
   Genes: WP_067298581.1

18. 5'-nucleotidase (XMP), EC 3.1.3.5
   H2O + Xanthosine 5'-phosphate => Phosphate + Xanthosine  (cytosol)
   Genes: WP_067292980.1

19. Hypoxanthine phosphoribosyltransferase (Hypoxanthine), EC 2.4.2.8
   Hypoxanthine + 5-Phospho-alpha-D-ribose 1-diphosphate => IMP + Diphosphate  (cytosol)
   Genes: WP_067296272.1 or WP_067298581.1

20. Purine-nucleoside phosphorylase (Deoxyinosine), EC 2.4.2.4
   Deoxyinosine + Phosphate <=> 2-Deoxy-D-ribose 1-phosphate + Hypoxanthine  (cytosol)

21. Deoxyuridine phosphorylase, EC 2.4.2.4
   Deoxyuridine + Phosphate <=> 2-Deoxy-D-ribose 1-phosphate + Uracil  (cytosol)

22. Uracil phosphoribosyltransferase, EC 2.4.2.9
   5-Phospho-alpha-D-ribose 1-diphosphate + Uracil => Diphosphate + UMP  (cytosol)
   Genes: WP_067286419.1 or WP_067296269.1

23. 5'-nucleotidase (UMP), EC 3.1.3.5
   H2O + UMP => Phosphate + Uridine  (cytosol)
   Genes: WP_067286463.1 or WP_067292980.1

24. UMP kinase, EC 2.7.4.4
   ATP + UMP <=> ADP + UDP  (cytosol)
   Genes: WP_067292922.1 or WP_067298808.1

25. Insosine kinase, EC 2.7.1.73
   ATP + Inosine => ADP + H+ + IMP  (cytosol)

26. Cytosine deaminase, EC 3.5.4.1
   Cytosine + H+ + H2O => Ammonium + Uracil  (cytosol)
   Genes: WP_067291473.1 or WP_067296568.1 or WP_067298832.1

27. Cytidylate kinase (CMP), EC 2.7.4.25
   ATP + CMP <=> ADP + CDP  (cytosol)
   Genes: WP_067298808.1

28. Nucleoside-diphosphate kinase (ATP:CDP), EC 2.7.4.6
   ATP + CDP <=> ADP + CTP  (cytosol)
   Genes: WP_067287104.1 or WP_067289539.1

29. Nucleoside-triphosphatase (CTP), EC 3.6.1.5
   CTP + H2O => CDP + H+ + Phosphate  (cytosol)
   Genes: WP_067285961.1 or WP_067287144.1

30. Ribonucleoside-diphosphate reductase (CDP), EC 1.17.4.1
   CDP + Reduced thioredoxin => DCDP + H2O + Oxidized thioredoxin  (cytosol)
   Genes: WP_020682427.1 or WP_067289638.1 or (WP_067298570.1 and WP_067298571.1) or (WP_020682427.1 and WP_067298570.1 and WP_067298571.1) or (WP_067290418.1 and WP_067298570.1 and WP_067298571.1)

31. Cytidylate kinase (dCMP), EC 2.7.4.25
   ATP + DCMP <=> ADP + DCDP  (cytosol)
   Genes: WP_067298808.1

32. Nucleoside-diphosphate kinase (ATP:dCDP), EC 2.7.4.6
   ATP + DCDP <=> ADP + DCTP  (cytosol)
   Genes: WP_067287104.1 or WP_067289539.1

33. DCTP deaminase, EC 3.5.4.13
   DCTP + H+ + H2O => DUTP + Ammonium  (cytosol)
   Genes: WP_067295970.1

34. DUTP diphosphatase, EC 3.6.1.23
   DUTP + H2O => DUMP + H+ + Diphosphate  (cytosol)
   Genes: WP_067293062.1

35. 5'-nucleotidase (dUMP), EC 3.1.3.89
   DUMP + H2O => Deoxyuridine + Phosphate  (cytosol)
   Genes: WP_067286463.1 or WP_067292980.1

36. Deoxyuridine kinase (ATP:Deoxyuridine), EC 2.7.1.21
   ATP + Deoxyuridine => ADP + DUMP + H+  (cytosol)

37. Thymidylate synthase, EC 2.1.1.45
   DUMP + 5,10-Methylenetetrahydrofolate => 7,8-Dihydrofolate + DTMP  (cytosol)
   Genes: WP_067290807.1 or WP_067296697.1

38. DTMP kinase, EC 2.7.4.9
   ATP + DTMP <=> ADP + DTDP  (cytosol)
   Genes: WP_082708688.1

39. Nucleoside-diphosphate kinase (ATP:dTDP), EC 2.7.4.6
   ATP + DTDP <=> ADP + DTTP  (cytosol)
   Genes: WP_067287104.1 or WP_067289539.1

40. Nucleoside triphosphate pyrophosphorylase (dttp), EC 3.6.1.19
   DTTP + H2O => DTMP + H+ + Diphosphate  (cytosol)
   Genes: WP_067289534.1

41. 5'-nucleotidase (dTMP), EC 3.1.3.89
   DTMP + H2O => Phosphate + Thymidine  (cytosol)
   Genes: WP_067286463.1 or WP_067292980.1

42. Thymidine kinase (ATP:thymidine), EC 2.7.1.21
   ATP + Thymidine => ADP + DTMP + H+  (cytosol)

43. Nucleoside-diphosphate kinase (ATP:dUDP), EC 2.7.4.6
   ATP + DUDP <=> ADP + DUTP  (cytosol)
   Genes: WP_067287104.1 or WP_067289539.1

44. Nucleoside triphosphate pyrophosphorylase (dctp), EC 3.6.1.65
   DCTP + H2O => DCMP + H+ + Diphosphate  (cytosol)
   Genes: WP_067289534.1 or WP_082708775.1

45. 5'-nucleotidase (dCMP), EC 3.1.3.89
   DCMP + H2O => Deoxycytidine + Phosphate  (cytosol)
   Genes: WP_067292980.1

46. Nucleoside triphosphate pyrophosphorylase (ctp), EC 3.6.1.8
   CTP + H2O => CMP + H+ + Diphosphate  (cytosol)
   Genes: WP_067289534.1 or WP_082708775.1

47. Diguanylate cyclase
   2 GTP => 2 Diphosphate + Cyclic diguanosine monophosphate  (cytosol)
   Genes: WP_067285855.1 or WP_067285861.1 or WP_067286018.1 or WP_067292689.1 or WP_067296497.1 or WP_067296796.1 or WP_067298256.1 or WP_067298258.1 or WP_067298421.1 or WP_067298549.1 or WP_067298578.1 or WP_067298767.1 or WP_082708386.1 or WP_082708450.1 or WP_082709095.1

48. GTP amine hydrolysis (spontaneous)
   GTP + H+ + H2O => Ammonium + XTP  (cytosol)
   Genes: none (spontaneous)

49. Nucleoside triphosphate pyrophosphorylase (xtp), EC 3.6.1.66
   H2O + XTP => H+ + Diphosphate + Xanthosine 5'-phosphate  (cytosol)
   Genes: WP_067286459.1

50. Guanylate cyclase, EC 4.6.1.2
   GTP => 3',5'-Cyclic GMP + Diphosphate  (cytosol)
   Genes: WP_067295589.1

51. 3',5'-cyclic-nucleotide phosphodiesterase, EC 3.1.4.35
   3',5'-Cyclic GMP + H2O => GMP + H+  (cytosol)
   Genes: WP_067286229.1 or WP_067294229.1

52. Guanylate kinase (GMP:ATP), EC 2.7.4.8
   ATP + GMP <=> ADP + GDP  (cytosol)
   Genes: WP_067297282.1

53. 5'-nucleotidase (GMP), EC 3.1.3.5
   GMP + H2O => Guanosine + Phosphate  (cytosol)
   Genes: WP_067292980.1

54. Guanosine kinase, EC 2.7.1.73
   ATP + Guanosine => ADP + GMP + H+  (cytosol)

55. Guanine deaminase, EC 3.5.4.3
   Guanine + H+ + H2O => Ammonium + Xanthine  (cytosol)
   Genes: WP_067290569.1

56. Guanine phosphoribosyltransferase, EC 2.4.2.8
   Guanine + 5-Phospho-alpha-D-ribose 1-diphosphate => GMP + Diphosphate  (cytosol)
   Genes: WP_067296272.1 or WP_067298581.1

57. Linear diguanylate phosphodiesterase
   H2O + 5-Phosphoguanylyl(3->5)guanosine => 2 GMP + H+  (cytosol)

58. Nucleoside-diphosphate kinase (ATP:GDP), EC 2.7.4.6
   ATP + GDP <=> ADP + GTP  (cytosol)
   Genes: WP_067287104.1 or WP_067289539.1

59. Nucleoside-diphosphate kinase (ATP:UDP), EC 2.7.4.6
   ATP + UDP <=> ADP + UTP  (cytosol)
   Genes: WP_067287104.1 or WP_067289539.1

60. Nucleoside triphosphate pyrophosphorylase (utp), EC 3.6.1.8
   H2O + UTP => H+ + Diphosphate + UMP  (cytosol)
   Genes: WP_067289534.1

61. Nicotinate-nucleotide adenylyltransferase, EC 2.7.7.18
   ATP + H+ + Nicotinate D-ribonucleotide <=> Deamino-NAD+ + Diphosphate  (cytosol)
   Genes: WP_067286240.1

62. 5'-nucleotidase (dIMP)
   DIMP + H2O => Deoxyinosine + Phosphate  (cytosol)
   Genes: WP_067292980.1

63. 5'-nucleotidase (CMP), EC 3.1.3.91
   CMP + H2O => Cytidine + Phosphate  (cytosol)
   Genes: WP_067292980.1

64. 5'-nucleotidase (AMP), EC 3.1.3.5
   AMP + H2O => Adenosine + Phosphate  (cytosol)
   Genes: WP_067292980.1

65. Adenosine deaminase, EC 3.5.4.4
   Adenosine + H+ + H2O => Inosine + Ammonium  (cytosol)
   Genes: WP_067298582.1

66. Adenosine kinase, EC 2.7.1.74
   Adenosine + ATP => ADP + AMP + H+  (cytosol)
   Genes: WP_067289539.1

67. Nucleoside-triphosphatase (GTP), EC 3.6.5.6
   GTP + H2O => GDP + H+ + Phosphate  (cytosol)
   Genes: WP_067285961.1 or WP_067287144.1

68. Nucleoside triphosphate pyrophosphorylase (gtp), EC 3.6.1.8
   GTP + H2O => GMP + H+ + Diphosphate  (cytosol)
   Genes: WP_067289534.1 or WP_067298761.1

69. Nucleoside triphosphate pyrophosphorylase (atp), EC 3.6.1.8
   ATP + H2O => AMP + H+ + Diphosphate  (cytosol)
   Genes: WP_067289534.1

70. Ribonucleoside-diphosphate reductase (ADP), EC 1.17.4.1
   ADP + Reduced thioredoxin => DADP + H2O + Oxidized thioredoxin  (cytosol)
   Genes: WP_020682427.1 or WP_067289638.1 or (WP_067298570.1 and WP_067298571.1) or (WP_020682427.1 and WP_067298570.1 and WP_067298571.1) or (WP_067290418.1 and WP_067298570.1 and WP_067298571.1)

71. Deoxyadenylate kinase, EC 2.7.4.3
   ATP + DAMP <=> ADP + DADP  (cytosol)
   Genes: WP_067289539.1 or WP_067298990.1

72. Nucleoside-diphosphate kinase (ATP:dADP), EC 2.7.4.6
   ATP + DADP <=> ADP + DATP  (cytosol)
   Genes: WP_067287104.1 or WP_067289539.1

73. Nucleoside triphosphate pyrophosphorylase (datp), EC 3.6.1.19
   DATP + H2O => DAMP + H+ + Diphosphate  (cytosol)
   Genes: WP_067289534.1

74. 5'-nucleotidase (dAMP), EC 3.1.3.89
   DAMP + H2O => Deoxyadenosine + Phosphate  (cytosol)
   Genes: WP_067292980.1

75. Deoxyadenosine deaminase, EC 3.5.4.4
   Deoxyadenosine + H+ + H2O => Deoxyinosine + Ammonium  (cytosol)
   Genes: WP_067298582.1

76. Ribonucleoside-diphosphate reductase (GDP), EC 1.17.4.1
   GDP + Reduced thioredoxin => DGDP + H2O + Oxidized thioredoxin  (cytosol)
   Genes: WP_020682427.1 or WP_067289638.1 or (WP_067298570.1 and WP_067298571.1) or (WP_020682427.1 and WP_067298570.1 and WP_067298571.1) or (WP_067290418.1 and WP_067298570.1 and WP_067298571.1)

77. Deoxyguanylate kinase (dGMP:ATP), EC 2.7.4.8
   ATP + DGMP <=> ADP + DGDP  (cytosol)
   Genes: WP_067297282.1

78. Nucleoside-diphosphate kinase (ATP:dGDP), EC 2.7.4.6
   ATP + DGDP <=> ADP + DGTP  (cytosol)
   Genes: WP_067287104.1 or WP_067289539.1

79. Nucleoside triphosphate pyrophosphorylase (dgtp), EC 3.6.1.19
   DGTP + H2O => DGMP + H+ + Diphosphate  (cytosol)
   Genes: WP_067289534.1 or WP_067298761.1

80. 5'-nucleotidase (dGMP), EC 3.1.3.89
   DGMP + H2O => Deoxyguanosine + Phosphate  (cytosol)
   Genes: WP_067292980.1

81. Nucleoside triphosphate tripolyhydrolase, EC 3.1.5.1
   DGTP + H2O => Deoxyguanosine + Inorganic triphosphate  (cytosol)
   Genes: WP_067285811.1

82. Ribonucleoside-diphosphate reductase (UDP), EC 1.17.4.1
   Reduced thioredoxin + UDP => DUDP + H2O + Oxidized thioredoxin  (cytosol)
   Genes: WP_020682427.1 or WP_067289638.1 or (WP_067298570.1 and WP_067298571.1) or (WP_020682427.1 and WP_067298570.1 and WP_067298571.1) or (WP_067290418.1 and WP_067298570.1 and WP_067298571.1)

83. Ribonucleoside-triphosphate reductase (ATP) (flavodoxin)
   ATP + Flavodoxin (reduced) - obsolete => DATP + H2O + Flavodoxin (oxidized) - obsolete  (cytosol)

84. Ribonucleoside-triphosphate reductase (GTP) (flavodoxin)
   GTP + Flavodoxin (reduced) - obsolete => DGTP + H2O + Flavodoxin (oxidized) - obsolete  (cytosol)

Genes: WP_067298582.1, WP_067289539.1, WP_067295589.1, WP_067289595.1, WP_067298936.1, WP_067291473.1, WP_067296568.1, WP_067298832.1, WP_067298808.1, WP_067298990.1, WP_067295970.1, WP_067297282.1, WP_067285855.1, WP_067285861.1, WP_067286018.1, WP_067292689.1, WP_067296497.1, WP_067296796.1, WP_067298256.1, WP_067298258.1, WP_067298421.1, WP_067298549.1, WP_067298578.1, WP_067298767.1, WP_082708386.1, WP_082708450.1, WP_082709095.1, WP_082708688.1, WP_067293062.1, WP_067290569.1, WP_067296272.1, WP_067298581.1, WP_067286942.1, WP_067298701.1, WP_067298703.1, WP_067290563.1, WP_067290564.1, WP_067287104.1, WP_067286240.1, WP_067286463.1, WP_067292980.1, WP_067287144.1, WP_067285961.1, WP_067289534.1, WP_067298761.1, WP_067286459.1, WP_082708775.1, WP_067285811.1, WP_067286229.1, WP_067294229.1, WP_020682427.1, WP_067289638.1, WP_067298570.1, WP_067298571.1, WP_067290418.1, WP_067290807.1, WP_067296697.1, WP_067292922.1, WP_067286419.1, WP_067296269.1

Subsystem: Nucleotide Salvage Pathway